Pathway: Glutathione metabolism - Sutcliffiella cohnii
KEGG pathway bcoh00480
Organism: Sutcliffiella cohnii (Prokaryotes > Bacteria > Bacilli > Sutcliffiella)
The steps and any description are KEGG's general ones. This genome's genes are matched to them by orthology.
Only part of this genome's gene assignments is listed here.
Class: Metabolism > Metabolism of other amino acids

Reactions
* NADP+ => NADPH. Isocitrate + NADP+ <=> 2-Oxoglutarate + CO2 + NADPH + H+ (R00267, EC 1.1.1.42). Catalysed by isocitrate dehydrogenase: BC6307_16815.
* NADP+ => NADPH. 6-Phospho-D-gluconate + NADP+ <=> D-Ribulose 5-phosphate + CO2 + NADPH + H+ (R01528, EC 1.1.1.44). Catalysed by 6-phosphogluconate dehydrogenase: BC6307_01140.
* NADP+ => NADPH. beta-D-Glucose 6-phosphate + NADP+ <=> D-Glucono-1,5-lactone 6-phosphate + NADPH + H+ (R02736, EC 1.1.1.363, 1.1.1.49). Catalysed by glucose-6-phosphate 1-dehydrogenase: BC6307_22395.
